# A0A3L6DCB3
Organism: Zea mays

Ligands in cell-cell communication lists:
A0A0A0Z0N3: listed by PlantPhoneDB; from orthologs
A0A3L6DCT9: listed by PlantPhoneDB; from orthologs
A0A3L6DD18: listed by PlantPhoneDB; from orthologs
A0A3L6DIG4: listed by PlantPhoneDB; from orthologs
A0A3L6DVG0: listed by PlantPhoneDB; from orthologs
A0A3L6E870: listed by PlantPhoneDB; from orthologs
A0A3L6EP32: listed by PlantPhoneDB; from orthologs
A0A3L6EPR1: listed by PlantPhoneDB; from orthologs
A0A3L6EV15: listed by PlantPhoneDB; from orthologs
A0A3L6FBC1: listed by PlantPhoneDB; from orthologs
A0A3L6FSD5: listed by PlantPhoneDB; from orthologs
A0A3L6FZE4: listed by PlantPhoneDB; from orthologs
B4FLW5: listed by PlantPhoneDB; from orthologs
B6SHW9: listed by PlantPhoneDB; from orthologs
B6SJU5: listed by PlantPhoneDB; from orthologs
B6T484: listed by PlantPhoneDB; from orthologs
B6TCF2: listed by PlantPhoneDB; from orthologs
B6TDV1: listed by PlantPhoneDB; from orthologs
B6U4D1: listed by PlantPhoneDB; from orthologs
K7UBK6: listed by PlantPhoneDB; from orthologs
LOC100193715: listed by PlantPhoneDB; from orthologs
LOC100272368: listed by PlantPhoneDB; from orthologs
LOC103639167: listed by PlantPhoneDB; from orthologs
LOC103645929: listed by PlantPhoneDB; from orthologs
LOC103647533: listed by PlantPhoneDB; from orthologs
MPK6-1: listed by PlantPhoneDB; from orthologs
MPK7: listed by PlantPhoneDB; from orthologs
Q2PYM8: listed by PlantPhoneDB; from orthologs
Q41752: listed by PlantPhoneDB; from orthologs
polyubiquitin: listed by PlantPhoneDB; from orthologs
simk1: listed by PlantPhoneDB; from orthologs